L-valine biosynthesis in Pseudoalteromonas ruthenica

Class: Amino-acid biosynthesis. Proteins placed by automatic annotation (unreviewed entries).

Sub-pathway: L-valine from pyruvate
Step 1 of 4: acetolactate synthase (EC 2.2.1.6). Genes: TW72_07300 (A0A0F4PJD1), TW72_13950 (A0A0F4PJI1), ilvH (TW72_07305, A0A0F4PYL3)
  2 pyruvate + H(+) = (2S)-2-acetolactate + CO2 [RHEA:25249]
Step 2 of 4: ketol-acid reductoisomerase (NADP(+)) (EC 1.1.1.86); ketol-acid reductoisomerase [NAD(P)(+)] (EC 1.1.1.383). Genes: TW72_04535 (A0A0F4Q3J2)
  (2R)-2,3-dihydroxy-3-methylbutanoate + NADP(+) = (2S)-2-acetolactate + NADPH + H(+) [RHEA:22068]
Step 3 of 4: dihydroxy-acid dehydratase (EC 4.2.1.9). Genes: ilvD (TW72_13935, A0A0F4PHY4)
  (2R)-2,3-dihydroxy-3-methylbutanoate = 3-methyl-2-oxobutanoate + H2O [RHEA:24809]
  (2R,3R)-2,3-dihydroxy-3-methylpentanoate = (S)-3-methyl-2-oxopentanoate + H2O [RHEA:27694]
Step 4 of 4: branched-chain-amino-acid transaminase (EC 2.6.1.42). Genes: ilvE (TW72_13940, A0A0F4PTP6)
  L-leucine + 2-oxoglutarate = 4-methyl-2-oxopentanoate + L-glutamate [RHEA:18321]
  L-valine + 2-oxoglutarate = 3-methyl-2-oxobutanoate + L-glutamate [RHEA:24813]
  L-isoleucine + 2-oxoglutarate = (S)-3-methyl-2-oxopentanoate + L-glutamate [RHEA:24801]
